# Valine, leucine and isoleucine degradation - Rhodopseudomonas sp. BAL398
KEGG pathway rhol00280
Organism: Rhodopseudomonas sp. BAL398 (Prokaryotes > Bacteria > Alphaproteobacteria > Rhodopseudomonas)
Projected from a reference pathway through KEGG orthologs, so not all of it need apply to this organism.
Only part of this genome's gene assignments is listed here.
Class: Metabolism > Amino acid metabolism

## Reactions
- Enzyme N6-(dihydrolipoyl)lysine => Enzyme N6-(lipoyl)lysine. Enzyme N6-(dihydrolipoyl)lysine + NAD+ <=> Enzyme N6-(lipoyl)lysine + NADH + H+ (R07618, EC 1.8.1.4). Catalysed by dihydrolipoyl dehydrogenase: lpdA (RBJ75_06095), lpdA (RBJ75_19770).
- 3-Methylbutanoyl-CoA => 3-Methylcrotonyl-CoA. 3-Methylbutanoyl-CoA + FAD <=> 3-Methylcrotonyl-CoA + FADH2 (R04095, EC 1.3.8.7). Catalysed by acyl-CoA dehydrogenase: RBJ75_02905, RBJ75_21205.
- 3-Methylcrotonyl-CoA => 3-Methylglutaconyl-CoA. ATP + 3-Methylcrotonyl-CoA + HCO3- <=> ADP + Orthophosphate + 3-Methylglutaconyl-CoA (R04138, EC 6.4.1.4). Catalysed by 3-methylcrotonyl-CoA carboxylase alpha subunit: RBJ75_04390.
- (S)-Methylmalonyl-CoA <=> (R)-Methylmalonyl-CoA. (R)-Methylmalonyl-CoA <=> (S)-Methylmalonyl-CoA (R02765, EC 5.1.99.1). Catalysed by methylmalonyl-CoA/ethylmalonyl-CoA epimerase: mce (RBJ75_05390).
- (S)-2-Methylbutanoyl-CoA => 2-Methylbut-2-enoyl-CoA. (S)-2-Methylbutanoyl-CoA + Acceptor <=> 2-Methylbut-2-enoyl-CoA + Reduced acceptor (R03172, EC 1.3.8.1, 1.3.8.7). Catalysed by butyryl-CoA dehydrogenase: RBJ75_24345; acyl-CoA dehydrogenase: RBJ75_02905, RBJ75_21205.
- Acetyl-CoA <=> Acetoacetyl-CoA. 2 Acetyl-CoA <=> CoA + Acetoacetyl-CoA (R00238, EC 2.3.1.9). Catalysed by acetyl-CoA C-acetyltransferase: RBJ75_03380.
- 2-Methylpropanoyl-CoA => 2-Methylprop-2-enoyl-CoA. 2-Methylpropanoyl-CoA + Acceptor <=> 2-Methylprop-2-enoyl-CoA + Reduced acceptor (R02661, EC 1.3.8.1, 1.3.8.7). Catalysed by butyryl-CoA dehydrogenase: RBJ75_24345; acyl-CoA dehydrogenase: RBJ75_02905, RBJ75_21205.
- (S)-3-Hydroxyisobutyrate <=> (S)-Methylmalonate semialdehyde. (S)-3-Hydroxyisobutyrate + NAD+ <=> (S)-Methylmalonate semialdehyde + NADH + H+ (R05066, EC 1.1.1.31). Catalysed by 3-hydroxyisobutyrate dehydrogenase: mmsB (RBJ75_02570).
- Acetoacetate <=> Acetoacetyl-CoA. Succinyl-CoA + Acetoacetate <=> Succinate + Acetoacetyl-CoA (R00410, EC 2.8.3.5). Catalysed by 3-oxoacid CoA-transferase subunit A: RBJ75_14175.
- 2-Methyl-3-oxopropanoate => Propanoyl-CoA. 2-Methyl-3-oxopropanoate + CoA + NAD+ <=> Propanoyl-CoA + CO2 + NADH + H+ (R00922, EC 1.2.1.27). Catalysed by malonate-semialdehyde dehydrogenase (acetylating) / methylmalonate-semialdehyde dehydrogenase: RBJ75_02545.
